Terpenoid backbone biosynthesis - Salarchaeum sp. JOR-1
KEGG pathway salr00900
Organism: Salarchaeum sp. JOR-1 (Prokaryotes > Archaea > Methanobacteriota > Salarchaeum)
The steps and any description are KEGG's general ones. This genome's genes are matched to them by orthology.
Class: Metabolism > Metabolism of terpenoids and polyketides

C5 isoprenoid biosynthesis, mevalonate pathway, archaea (module M00849, complete in this genome)
Step 1: Acetyl-CoA <=> Acetoacetyl-CoA. 2 Acetyl-CoA <=> CoA + Acetoacetyl-CoA (R00238, EC 2.3.1.9). Catalysed by acetyl-CoA C-acetyltransferase: FQU85_01575, FQU85_10245, FQU85_08530, FQU85_08565.
Step 2: Acetoacetyl-CoA + Acetyl-CoA => (S)-3-Hydroxy-3-methylglutaryl-CoA. (S)-3-Hydroxy-3-methylglutaryl-CoA + CoA <=> Acetyl-CoA + H2O + Acetoacetyl-CoA (R01978, EC 2.3.3.10). Catalysed by hydroxymethylglutaryl-CoA synthase: FQU85_08540, FQU85_12825.
Step 3: (S)-3-Hydroxy-3-methylglutaryl-CoA => (R)-Mevalonate. (R)-Mevalonate + CoA + 2 NADP+ <=> (S)-3-Hydroxy-3-methylglutaryl-CoA + 2 NADPH + 2 H+ (R02082, EC 1.1.1.34). Catalysed by hydroxymethylglutaryl-CoA reductase (NADPH): hmgA (FQU85_07365).
Step 4: (R)-Mevalonate => (R)-5-Phosphomevalonate. ATP + (R)-Mevalonate <=> ADP + (R)-5-Phosphomevalonate (R02245, EC 2.7.1.36). Catalysed by mevalonate kinase: mvk (FQU85_08330).
Step 5: (R)-5-Phosphomevalonate => trans-Anhydromevalonate 5-phosphate. Reaction R12894. No gene is listed for this step.
Step 6: trans-Anhydromevalonate 5-phosphate => Isopentenyl phosphate. Reaction R12895. No gene is listed for this step.
* Alternative to steps 5-6: (R)-5-Phosphomevalonate => Isopentenyl phosphate. (R)-5-Phosphomevalonate + ATP <=> Isopentenyl phosphate + ADP + Orthophosphate + CO2 (R10561, EC 4.1.1.99). Catalysed by phosphomevalonate decarboxylase: FQU85_11735.
Step 7: From the product of step 3: (R)-Mevalonate => (R)-Mevalonate 3-phosphate. Reaction R10779. No gene is listed for this step.
Step 8: (R)-Mevalonate 3-phosphate => (R)-Mevalonate 3,5-bisphosphate. Reaction R10780. No gene is listed for this step.
Step 9: (R)-Mevalonate 3,5-bisphosphate => Isopentenyl phosphate. Reaction R10781. No gene is listed for this step.
Step 10: Isopentenyl phosphate => Isopentenyl diphosphate. ATP + Isopentenyl phosphate <=> ADP + Isopentenyl diphosphate (R10093, EC 2.7.4.26). Catalysed by isopentenyl phosphate kinase: FQU85_08325.
Step 11: Isopentenyl diphosphate <=> Dimethylallyl diphosphate (R01123, EC 5.3.3.2). Catalysed by isopentenyl-diphosphate Delta-isomerase: FQU85_07090.

C10-C20 isoprenoid biosynthesis, bacteria (module M00364, complete in this genome)
Step 1: Dimethylallyl diphosphate + Isopentenyl diphosphate => Geranyl diphosphate. Dimethylallyl diphosphate + Isopentenyl diphosphate <=> Diphosphate + Geranyl diphosphate (R01658, EC 2.5.1.1). Catalysed by geranylgeranyl diphosphate synthase, type I: FQU85_08315, FQU85_05420.
Step 2: Geranyl diphosphate + Isopentenyl diphosphate => trans,trans-Farnesyl diphosphate. Geranyl diphosphate + Isopentenyl diphosphate <=> Diphosphate + trans,trans-Farnesyl diphosphate (R02003, EC 2.5.1.10). Catalysed by geranylgeranyl diphosphate synthase, type I: FQU85_08315, FQU85_05420.
Step 3: trans,trans-Farnesyl diphosphate + Isopentenyl diphosphate => Geranylgeranyl diphosphate. trans,trans-Farnesyl diphosphate + Isopentenyl diphosphate <=> Diphosphate + Geranylgeranyl diphosphate (R02061, EC 2.5.1.29). Catalysed by geranylgeranyl diphosphate synthase, type I: FQU85_08315, FQU85_05420.

Further reactions
* trans,trans-Farnesyl diphosphate => di-trans,poly-cis-Undecaprenyl diphosphate. trans,trans-Farnesyl diphosphate + 8 Isopentenyl diphosphate <=> di-trans,poly-cis-Undecaprenyl diphosphate + 8 Diphosphate (R06447, EC 2.5.1.31). Catalysed by undecaprenyl diphosphate synthase: FQU85_06955.
* Geranylgeranyl diphosphate => tritrans,heptacis-Undecaprenyl diphosphate. Geranylgeranyl diphosphate + 7 Isopentenyl diphosphate <=> 7 Diphosphate + tritrans,heptacis-Undecaprenyl diphosphate (R09730, EC 2.5.1.89). Catalysed by tritrans,polycis-undecaprenyl-diphosphate synthase [geranylgeranyl-diphosphate specific]: uppS (FQU85_06950).

Modules complete in this genome
* C10-C20 isoprenoid biosynthesis, bacteria (M00364)
* C10-C20 isoprenoid biosynthesis, archaea (M00365)
* C5 isoprenoid biosynthesis, mevalonate pathway, archaea (M00849)
